Iron-sulfur cluster biosynthesis in Thermoanaerobacter pseudethanolicus ATCC 33223

Class: Cofactor biosynthesis. Proteins placed by automatic annotation (unreviewed entries).

Member: cysteine desulfurase (EC 2.8.1.7). Genes: iscS (Teth39_0280, B0KC13)
  (sulfur carrier)-H + L-cysteine = (sulfur carrier)-SH + L-alanine [RHEA:43892]
